One subsystem of Chlorella Ohadii GEM (fayazsoleymani/c_ohadii_GEM), a genome-scale metabolic model of Chlorella ohadii: 20 reactions and 9 genes.
The model file names no subsystems; reactions are grouped by the subsystem or pathway that their identifiers have in BiGG, VMH, KEGG or MetaCyc, so a group may be only a fragment of its pathway.

1. ferroxidase, EC 1.16.3.1
   4 H+ [extracellular] + oxygen [extracellular] + 4 Fe2+ [extracellular] + 2.68282e-05 prot_KAI7843213.1 [0] => 4 Fe3+ [extracellular] + 2 H2O [extracellular]
   Genes: KAI7839200.1

2. uroporphyrinogen-III C-methyltransferase, EC 2.1.1.107
   uroporphyrinogen-III [mitochondrion] + 2 S-adenosyl-L-methionine [mitochondrion] + 4.84316e-05 prot_KAI7839845.1 [0] => precorrin-2 [mitochondrion] + H+ [mitochondrion] + 2 S-adenosyl-L-homocysteine [mitochondrion]
   Genes: KAI7839770.1

3. protochlorophyllide oxidoreductase, EC 1.3.1.33
   H+ [endoplasmicReticulum] + NADPH [endoplasmicReticulum] + hn [endoplasmicReticulum] + protochlorophyllide a [endoplasmicReticulum] + 0.000187806 prot_KAI7843663.1 [0] => NADP+ [endoplasmicReticulum] + chlorophyllide a [endoplasmicReticulum]
   Genes: KAI7840751.1

4. uroporphyrinogen-I decarboxylase;uroporphyrinogen I decarboxylase;uroporphyrinogen decarboxylase, EC 4.1.1.37
   uroporphyrinogen-I [thylakoidPlastid] + 4 H+ [thylakoidPlastid] => pmet_RXN-10642 [0]
   Genes: KAI7842067.1 or KAI7842066.1 or KAI7840333.1

5. cobinamide adenosyltransferase, EC 2.5.1.17
   2 cob(II)inamide + Reduced-Flavoproteins + 2 ATP => 2 adenosylcobinamide + Oxidized-Flavoproteins + 2 triphosphate + 2 H+  (endoplasmicReticulum)
   Genes: KAI7843305.1

6. pheophorbide-a,NADPH:oxygen oxidoreductase (biladiene-forming), EC 1.14.15.17
   pheophorbide a [chloroplast] + 2 H+ [chloroplast] + oxygen [chloroplast] + 2 Reduced-ferredoxins [chloroplast] + 0.00012935 prot_KAI7835473.1 [0] => red chlorophyll catabolite [chloroplast] + 2 Oxidized-ferredoxins [chloroplast]
   Genes: KAI7840725.1

7. rxn02265
   preuroporphyrinogen => H2O + uroporphyrinogen-I  (cytoplasm)

8. 3,8-divinyl protochlorophyllide a 8-vinyl-reductase (NADPH);3,8-divinyl protochlorophyllide 8-vinyl reductase, EC 1.3.1.75
   3,8-divinyl protochlorophyllide a + H+ + NADPH => protochlorophyllide a + NADP+  (mitochondrion)
   Genes: KAI7839258.1

9. 7-hydroxychlorophyllide-a:NAD+ oxidoreductase
   3.9459e-05 prot_KAI7837531.1 [0] + pmet_R08914 [0] => chlorophyllide b [chloroplast] + H+ [chloroplast] + NADH [chloroplast]

10. 7-hydroxychlorophyllide-a:NAD+ oxidoreductase
   4.23762e-05 prot_KAI7837532.1 [0] + pmet_R08914 [0] => chlorophyllide b [chloroplast] + H+ [chloroplast] + NADH [chloroplast]

11. 7-hydroxychlorophyllide-a:NAD+ oxidoreductase
   7.30942e-05 prot_KAI7843091.1 [0] + pmet_R08914 [0] => chlorophyllide b [chloroplast] + H+ [chloroplast] + NADH [chloroplast]

12. 7-hydroxychlorophyllide-a:NAD+ oxidoreductase
   2.02882e-05 prot_KAI7844522.1 [0] + pmet_R08914 [0] => chlorophyllide b [chloroplast] + H+ [chloroplast] + NADH [chloroplast]

13. 7-hydroxychlorophyllide-a:NAD+ oxidoreductase
   5.53478e-05 prot_KAI7835635.1 [0] + pmet_R08914 [0] => chlorophyllide b [chloroplast] + H+ [chloroplast] + NADH [chloroplast]

14. 7-hydroxychlorophyllide-a:NAD+ oxidoreductase
   0.000234605 prot_KAI7836103.1 [0] + pmet_R08914 [0] => chlorophyllide b [chloroplast] + H+ [chloroplast] + NADH [chloroplast]

15. 7-hydroxychlorophyllide-a:NAD+ oxidoreductase
   3.1097e-05 prot_KAI7837531.1 [0] + pmet_R08914 [boundary] =>

16. 7-hydroxychlorophyllide-a:NAD+ oxidoreductase
   2.9647e-05 prot_KAI7837532.1 [0] + pmet_R08914 [boundary] =>

17. 7-hydroxychlorophyllide-a:NAD+ oxidoreductase
   5.71025e-05 prot_KAI7843091.1 [0] + pmet_R08914 [boundary] =>

18. 7-hydroxychlorophyllide-a:NAD+ oxidoreductase
   1.41939e-05 prot_KAI7844522.1 [0] + pmet_R08914 [boundary] =>

19. 7-hydroxychlorophyllide-a:NAD+ oxidoreductase
   4.62945e-05 prot_KAI7835635.1 [0] + pmet_R08914 [boundary] =>

20. 7-hydroxychlorophyllide-a:NAD+ oxidoreductase
   0.000190475 prot_KAI7836103.1 [0] + pmet_R08914 [boundary] =>

Genes: KAI7839200.1, KAI7839770.1, KAI7840751.1, KAI7842067.1, KAI7842066.1, KAI7840333.1, KAI7843305.1, KAI7840725.1, KAI7839258.1

Subsystem: Porphyrin and chlorophyll metabolism